Organism: Ceratophyllum demersum
Source: MapMan bin assignment (PLAZA 5.0)

Genes assigned to this bin (6):
CDE02G2874 CDE05G3406 CDE05G1072 CDE05G2689 CDE05G2131 CDE02G1058

MapMan bin: Protein modification > phosphorylation > TKL protein kinase superfamily > receptor-like protein kinase (RLCK-VI)
Identifier: 18.4.1.36
Parent bin: Protein modification > phosphorylation > TKL protein kinase superfamily
